Coenzyme A biosynthesis in Thioalkalivibrio versutus

Class: Cofactor biosynthesis. Proteins placed by automatic annotation (unreviewed entries).

Sub-pathway: CoA from (R)-pantothenate
Step 1 of 5: pantothenate kinase (EC 2.7.1.33). Genes: coaX (TVD_07790, A0A0G3G8W6)
  (R)-pantothenate + ATP = (R)-4'-phosphopantothenate + ADP + H(+) [RHEA:16373]
Step 3 of 5: phosphopantothenoylcysteine decarboxylase (EC 4.1.1.36); phosphopantothenate--cysteine ligase (CTP) (EC 6.3.2.5). Genes: coaBC (TVD_01145, A0A0G3FYL6)
  N-[(R)-4-phosphopantothenoyl]-L-cysteine + H(+) = (R)-4'-phosphopantetheine + CO2 [RHEA:16793]
  (R)-4'-phosphopantothenate + L-cysteine + CTP = N-[(R)-4-phosphopantothenoyl]-L-cysteine + CMP + diphosphate + H(+) [RHEA:19397]
Step 4 of 5: pantetheine-phosphate adenylyltransferase (EC 2.7.7.3). Genes: coaD (TVD_13175, A0A0G3GBQ0)
  (R)-4'-phosphopantetheine + ATP + H(+) = 3'-dephospho-CoA + diphosphate [RHEA:19801]
Step 5 of 5: dephospho-CoA kinase (EC 2.7.1.24). Genes: coaE (TVD_02250, A0A0G3G426)
  3'-dephospho-CoA + ATP = ADP + CoA + H(+) [RHEA:18245]
